Pathway: mRNA surveillance pathway - Vulpes lagopus (Arctic fox)
KEGG pathway vlg03015
Organism: Vulpes lagopus (Arctic fox) (Eukaryotes > Animals > Mammals > Carnivora)
Derived from the reference map by orthology, which does not show that the pathway is active here.
Class: Genetic Information Processing > Translation

The mRNA surveillance pathway is a quality control mechanism that detects and degrades abnormal mRNAs. These pathways include nonsense-mediated mRNA decay (NMD), nonstop mRNA decay (NSD), and no-go decay (NGD). NMD is a mechanism that eliminates mRNAs containing premature translation-termination codons (PTCs). In vertebrates, PTCs trigger efficient NMD when located upstream of an exon junction complex (EJC). Upf3, together with Upf1 and Upf2, may signal the presence of the PTC to the 5'end of the transcript, resulting in decapping and rapid exonucleolytic digestion of the mRNA. In the NSD pathway, which targets mRNAs lacking termination codons, the ribosome is believed to translate through the 3' untranslated region and stall at the end of the poly(A) tail. NSD involves an eRF3-like protein, Ski7p, which is hypothesized to bind the empty A site of the ribosome and recruit the exosome to degrade the mRNA from the 3' end. NGD targets mRNAs with stalls in translation elongation for endonucleolytic cleavage in a process involving the Dom34 and Hbs1 proteins.

[Interactions and regulation (reference wiring, genes placed by orthology)]
NCBP1 binds NCBP2L/NCBP2 and UPF1.
CLP1 binds PCF11.
The complex of FIP1L1 + CPSF3 + CPSF2 + CPSF1 + CPSF4L/CPSF4 binds the complex of WDR33 + WDR82 + PPP1CA/PPP1CC/PPP1CB + SSU72 group (SSU72, 121476060 [SSU72], 121479033 [SSU72], 121482407 [SSU72]).
NXF1 group (NXF1, 121481877 [NXF], 121482676 [NXF], 121483409 [NXF], 121483425 [NXF]) binds NXT1/NXT2.
SYMPK binds the complex of CSTF1 + CSTF2T/CSTF2 + CSTF3.
MSI2/MSI1/DAZAP1 binds PABPC1L group (PABPC1L, PABPC4, PABPC5, PABPC4L, PABPC1, 121482548 [PABPC]).
ETF1 binds the complex of UPF1 + UPF2 + UPF3A/UPF3B.
The complex of UPF1 + UPF2 + UPF3A/UPF3B binds GSPT2/GSPT1.
GSPT2/GSPT1 binds PABPC1L group.
SMG1 binds PPP2CB group (PPP2CB, PPP2CA, PPP2R1A, PPP2R1B, PPP2R2D, PPP2R2C, PPP2R2A, PPP2R2B, PPP2R3A, PPP2R3B, PPP2R3C, PPP2R5B, PPP2R5A, PPP2R5E, PPP2R5D, PPP2R5C) and SMG7.
SMG1 activates UPF1 by phosphorylation and binding.
SMG7 binds SMG5 and UPF1.
SMG5 binds UPF1.
PPP2CB group binds SMG5 and SMG6.
SMG6 binds UPF1.
HBS1L binds PELO.

[Genes]
PPP2R5B (121471446): serine/threonine-protein phosphatase 2A 56 kDa regulatory subunit beta isoform isoform X1 [K11584]
PPP1CA (121472051): serine/threonine-protein phosphatase PP1-alpha catalytic subunit [K06269; EC 3.1.3.16]
121472097: protein mago nashi homolog [K12877]
CPSF4L (121472680): putative cleavage and polyadenylation specificity factor subunit 4-like protein [K14404]
MSI2 (121472750): RNA-binding protein Musashi homolog 2 isoform X1 [K14411]
FIP1L1 (121472893): pre-mRNA 3'-end-processing factor FIP1 isoform X1 [K14405]
SMG6 (121472968): telomerase-binding protein EST1A isoform X1 [K11124; EC 3.1.-.-]
CASC3 (121473667): protein CASC3 [K14323]
ALYREF (121474034): THO complex subunit 4 [K12881]
121474121: nucleoporin GLE1 isoform X1 [K18723]
EIF4A3 (121474161): eukaryotic initiation factor 4A-III [K13025; EC 5.6.2.7]
MSI1 (121475260): RNA-binding protein Musashi homolog 1 isoform X1 [K14411]
PPP1CC (121475295): serine/threonine-protein phosphatase PP1-gamma catalytic subunit isoform X1 [K06269; EC 3.1.3.16]
CSTF2T (121475371): cleavage stimulation factor subunit 2 tau variant [K14407]
121476060: RNA polymerase II subunit A C-terminal domain phosphatase SSU72-like [K15544; EC 3.1.3.16]
PCF11 (121476249): pre-mRNA cleavage complex 2 protein Pcf11 isoform X1 [K14400]
UPF3A (121476865): regulator of nonsense transcripts 3A isoform X1 [K14328]
CSTF1 (121478246): cleavage stimulation factor subunit 1 [K14406]
PABPC1L (121478297): polyadenylate-binding protein 1-like isoform X1 [K13126]
NXT1 (121478450): NTF2-related export protein 1 [K14285]
PPP2R3A (121478731): serine/threonine-protein phosphatase 2A regulatory subunit B'' subunit alpha isoform X1 [K11583]
121479033: RNA polymerase II subunit A C-terminal domain phosphatase SSU72-like [K15544; EC 3.1.3.16]
121479074: histone deacetylase complex subunit SAP18-like [K14324]
MAGOHB (121480265): protein mago nashi homolog 2 [K12877]
121481340: protein mago nashi homolog [K12877]
PABPC4 (121481544): polyadenylate-binding protein 4 isoform X1 [K13126]
121481877: LOW QUALITY PROTEIN: nuclear RNA export factor 2-like [K14284]
RNMT (121482034): mRNA cap guanine-N7 methyltransferase [K00565; EC 2.1.1.56]
WDR33 (121482145): pre-mRNA 3' end processing protein WDR33 isoform X1 [K15542]
PABPC5 (121482368): polyadenylate-binding protein 5 [K13126]
121482407: RNA polymerase II subunit A C-terminal domain phosphatase SSU72-like [K15544; EC 3.1.3.16]
121482548: polyadenylate-binding protein 1-like 2 [K13126]
NCBP2L (121482609): nuclear cap-binding protein subunit 2-like [K12883]
121482676: LOW QUALITY PROTEIN: nuclear RNA export factor 3-like [K14284]
UPF3B (121482818): regulator of nonsense transcripts 3B isoform X1 [K14328]
PPP2R3B (121482889): serine/threonine-protein phosphatase 2A regulatory subunit B'' subunit beta isoform X1 [K11583]
121483409: nuclear RNA export factor 2-like [K14284]
121483425: nuclear RNA export factor 2-like [K14284]
CSTF2 (121483494): cleavage stimulation factor subunit 2 isoform X1 [K14407]
GSPT2 (121483516): eukaryotic peptide chain release factor GTP-binding subunit ERF3B isoform X1 [K03267]
NXT2 (121483609): NTF2-related export protein 2 [K14285]
PPP2R2D (121484411): serine/threonine-protein phosphatase 2A 55 kDa regulatory subunit B delta isoform isoform X1 [K04354]
PPP2R1A (121484445): serine/threonine-protein phosphatase 2A 65 kDa regulatory subunit A alpha isoform isoform X1 [K03456]
HBS1L (121485397): HBS1-like protein isoform X1 [K14416]
SMG5 (121485416): protein SMG5 isoform X1 [K11125]
SYMPK (121485640): symplekin isoform X1 [K06100]
GSPT1 (121486472): eukaryotic peptide chain release factor GTP-binding subunit ERF3A isoform X1 [K03267]
RNPS1 (121486629): RNA-binding protein with serine-rich domain 1 isoform X1 [K14325]
PELO (121486731): protein pelota homolog [K06965]
PAPOLB (121487335): poly(A) polymerase beta [K14376; EC 2.7.7.19]
FUS (121487657): RNA-binding protein FUS isoform X1 [K13098]
CPSF4 (121487745): cleavage and polyadenylation specificity factor subunit 4 isoform X1 [K14404]
SMG1 (121487964): serine/threonine-protein kinase SMG1 isoform X1 [K08873; EC 2.7.11.1]
121489323: LOW QUALITY PROTEIN: RNA-binding protein FUS-like [K13098]
121489390: LOW QUALITY PROTEIN: serine/arginine repetitive matrix protein 1-like [K13171]
PPP2CB (121489947): serine/threonine-protein phosphatase 2A catalytic subunit beta isoform [K04382; EC 3.1.3.16]
PPP2R2C (121490126): protein phosphatase 2, regulatory subunit B, gamma isoform X1 [K04354]
CPSF6 (121490872): cleavage and polyadenylation specificity factor subunit 6 isoform X1 [K14398]
PPP1CB (121491037): serine/threonine-protein phosphatase PP1-beta catalytic subunit [K06269; EC 3.1.3.16]
SMG7 (121491110): protein SMG7 isoform X1 [K14409]
RBM8A (121491112): RNA-binding protein 8A isoform X1 [K12876]
CPSF3 (121491285): cleavage and polyadenylation specificity factor subunit 3 isoform X1 [K14403; EC 3.1.27.-]
PAPOLG (121491645): poly(A) polymerase gamma isoform X1 [K14376; EC 2.7.7.19]
PYM1 (121492105): partner of Y14 and mago [K14294]
PPP2R5A (121492115): serine/threonine-protein phosphatase 2A 56 kDa regulatory subunit alpha isoform isoform X1 [K11584]
PAPOLA (121492454): poly(A) polymerase alpha isoform X1 [K14376; EC 2.7.7.19]
PABPC4L (121492564): polyadenylate-binding protein 4-like [K13126]
ACIN1 (121492894): apoptotic chromatin condensation inducer in the nucleus isoform X1 [K12875]
PPP2R5E (121493034): serine/threonine-protein phosphatase 2A 56 kDa regulatory subunit epsilon isoform isoform X1 [K11584]
PPP2R5D (121493057): serine/threonine-protein phosphatase 2A 56 kDa regulatory subunit delta isoform [K11584]
CPSF2 (121493191): cleavage and polyadenylation specificity factor subunit 2 [K14402]
PPP2R5C (121493453): serine/threonine-protein phosphatase 2A 56 kDa regulatory subunit gamma isoform isoform X1 [K11584]
PPP2R3C (121493493): serine/threonine-protein phosphatase 2A regulatory subunit B'' subunit gamma isoform X1 [K11583]
PNN (121493606): pinin [K13114]
121493843: polyadenylate-binding protein 2 isoform X1 [K14396]
UPF1 (121494455): regulator of nonsense transcripts 1 isoform X1 [K14326; EC 5.6.2.5, 5.6.2.3]
DDX39B (121495108): spliceosome RNA helicase DDX39B isoform X1 [K12812; EC 5.6.2.7]
ETF1 (121495383): eukaryotic peptide chain release factor subunit 1 [K03265]
NCBP1 (121495460): nuclear cap-binding protein subunit 1 [K12882]
DAZAP1 (121495605): DAZ-associated protein 1 isoform X1 [K14411]
PPP2CA (121495681): serine/threonine-protein phosphatase 2A catalytic subunit alpha isoform [K04382; EC 3.1.3.16]
WDR82 (121495917): WD repeat-containing protein 82 [K14962]
TARDBP (121496718): TAR DNA-binding protein 43 [K23600]
PPP2R2A (121496949): serine/threonine-protein phosphatase 2A 55 kDa regulatory subunit B alpha isoform isoform X1 [K04354]
SRRM1 (121497098): serine/arginine repetitive matrix protein 1 isoform X1 [K13171]
UPF2 (121497242): regulator of nonsense transcripts 2 isoform X1 [K14327]
PPP2R2B (121497471): serine/threonine-protein phosphatase 2A 55 kDa regulatory subunit B beta isoform isoform X1 [K04354]
SAP18 (121497572): histone deacetylase complex subunit SAP18 [K14324]
121497834: LOW QUALITY PROTEIN: serine/arginine repetitive matrix protein 1-like [K13171]
NCBP2 (121498606): nuclear cap-binding protein subunit 2 isoform X1 [K12883]
CPSF1 (121498673): cleavage and polyadenylation specificity factor subunit 1 isoform X1 [K14401]
PABPC1 (121498942): polyadenylate-binding protein 1 [K13126]
MAGOH (121499530): protein mago nashi homolog [K12877]
PPP2R1B (121499587): serine/threonine-protein phosphatase 2A 65 kDa regulatory subunit A beta isoform isoform X1 [K03456]
SSU72 (121499805): RNA polymerase II subunit A C-terminal domain phosphatase SSU72 [K15544; EC 3.1.3.16]
DDX19B (121500134): ATP-dependent RNA helicase DDX19B isoform X1 [K18655; EC 5.6.2.7]
RNGTT (121500237): mRNA-capping enzyme [K13917; EC 2.7.7.50, 3.6.1.74]
121500524: ATP-dependent RNA helicase DDX19A isoform X1 [K18655; EC 5.6.2.7]
PABPN1L (121500948): LOW QUALITY PROTEIN: embryonic polyadenylate-binding protein 2 [K14396]
CLP1 (121501317): polyribonucleotide 5'-hydroxyl-kinase Clp1 [K14399; EC 2.7.1.78]
NXF1 (121501530): nuclear RNA export factor 1 [K14284]
CPSF7 (121501772): cleavage and polyadenylation specificity factor subunit 7 isoform X1 [K14398]
CSTF3 (121501814): cleavage stimulation factor subunit 3 [K14408]

[Related pathways]
Nucleocytoplasmic transport; RNA degradation; Spliceosome
